Metabolic network seed_Seed198094_1 of Bacillus anthracis: one group of reactions.

- 3-Hydroxy-L-kynurenine hydrolase (rxn01930): 3-hydroxy-L-kynurenine + H2O => L-alanine + 3-hydroxyanthranilate + H(+) [cytoplasm]. Genes: peg.2531
- 3D-(3,5/4)-Trihydroxycyclohexane-1,2-dione acylhydrolase (decyclizing) (rxn12147): 3D-3,5/4-trihydroxycyclohexane-1,2-dione + H2O => 5-deoxy-D-glucuronate + H(+) [cytoplasm]. Genes: peg.2314
- R503-RXN.c (rxn03931): 3D-3,5/4-trihydroxycyclohexane-1,2-dione + H2O => DKH [cytoplasm]. Genes: peg.2314

Group: Hydrolases: acting on carbon-carbon bonds (EC 3.7)
